A KEGG organism pathway
Organism: Dehalogenimonas sp. WBC-2 (Prokaryotes > Bacteria > Chloroflexota > Dehalogenimonas)
Genes are placed on KEGG's reference pathway by orthology. The organism may not use every step.

[Reaction sequence 1 (genes listed for only part of it)]
Step 1: 5-Phospho-alpha-D-ribose 1-diphosphate <=> 1-(5-Phospho-D-ribosyl)-ATP. 1-(5-Phospho-D-ribosyl)-ATP + Diphosphate <=> ATP + 5-Phospho-alpha-D-ribose 1-diphosphate (R01071, EC 2.4.2.17). Catalysed by ATP phosphoribosyltransferase: DGWBC_0780.
Step 2: 1-(5-Phospho-D-ribosyl)-ATP => Phosphoribosyl-AMP. Reaction R04035. No gene is listed for this step.
Step 3: Phosphoribosyl-AMP => 5-(5-Phospho-D-ribosylaminoformimino)-1-(5-phosphoribosyl)-imidazole-4-carboxamide. Phosphoribosyl-AMP + H2O <=> 5-(5-Phospho-D-ribosylaminoformimino)-1-(5-phosphoribosyl)-imidazole-4-carboxamide (R04037, EC 3.5.4.19). Catalysed by phosphoribosyl-AMP cyclohydrolase: DGWBC_1367.
Step 4: 5-(5-Phospho-D-ribosylaminoformimino)-1-(5-phosphoribosyl)-imidazole-4-carboxamide <=> N-(5'-Phospho-D-1'-ribulosylformimino)-5-amino-1-(5''-phospho-D-ribosyl)-4-imidazolecarboxamide (R04640, EC 5.3.1.16). Catalysed by phosphoribosylformimino-5-aminoimidazole carboxamide ribotide isomerase: DGWBC_1366.
Step 5: N-(5'-Phospho-D-1'-ribulosylformimino)-5-amino-1-(5''-phospho-D-ribosyl)-4-imidazolecarboxamide => D-erythro-1-(Imidazol-4-yl)glycerol 3-phosphate. N-(5'-Phospho-D-1'-ribulosylformimino)-5-amino-1-(5''-phospho-D-ribosyl)-4-imidazolecarboxamide + L-Glutamine <=> D-erythro-1-(Imidazol-4-yl)glycerol 3-phosphate + 1-(5'-Phosphoribosyl)-5-amino-4-imidazolecarboxamide + L-Glutamate (R04558, EC 4.3.2.10). Catalysed by imidazole glycerol-phosphate synthase subunit HisF: DGWBC_0691; imidazole glycerol-phosphate synthase subunit HisH: DGWBC_0688.
Step 6: D-erythro-1-(Imidazol-4-yl)glycerol 3-phosphate => 3-(Imidazol-4-yl)-2-oxopropyl phosphate. D-erythro-1-(Imidazol-4-yl)glycerol 3-phosphate <=> 3-(Imidazol-4-yl)-2-oxopropyl phosphate + H2O (R03457, EC 4.2.1.19). Catalysed by imidazoleglycerol-phosphate dehydratase: DGWBC_0783.
Step 7: 3-(Imidazol-4-yl)-2-oxopropyl phosphate <=> L-Histidinol phosphate. L-Histidinol phosphate + 2-Oxoglutarate <=> 3-(Imidazol-4-yl)-2-oxopropyl phosphate + L-Glutamate (R03243, EC 2.6.1.9). Catalysed by histidinol-phosphate aminotransferase: DGWBC_0782.
Step 8: L-Histidinol phosphate => L-Histidinol. Reaction R03013. No gene is listed for this step.
Step 9: L-Histidinol => L-Histidinal. L-Histidinol + NAD+ <=> L-Histidinal + NADH + H+ (R03012, EC 1.1.1.23). Catalysed by histidinol dehydrogenase: DGWBC_0781.
Step 10: L-Histidinal => L-Histidine. L-Histidinal + H2O + NAD+ <=> L-Histidine + NADH + H+ (R01163, EC 1.1.1.23). Catalysed by histidinol dehydrogenase: DGWBC_0781.

Name of this pathway: Histidine metabolism - Dehalogenimonas sp. WBC-2
KEGG pathway dew00340
Class: Metabolism > Amino acid metabolism
